Fluorobenzoate degradation - Shewanella marisflavi
KEGG pathway smav00364
Organism: Shewanella marisflavi (Prokaryotes > Bacteria > other Gammaproteobacteria > Shewanella)
The steps and any description are KEGG's general ones. This genome's genes are matched to them by orthology.
Class: Metabolism > Xenobiotics biodegradation and metabolism

Reactions
* 5-Fluoromuconolactone => 2-Maleylacetate. 5-Fluoromuconolactone + H2O <=> 2-Maleylacetate + Hydrofluoric acid (R08120, EC 3.1.1.45). Catalysed by carboxymethylenebutenolidase: CFF01_15560.
* 4-Fluoromuconolactone => 2-Maleylacetate. 4-Fluoromuconolactone + H2O <=> 2-Maleylacetate + Hydrofluoric acid (R08121, EC 3.1.1.45). Catalysed by carboxymethylenebutenolidase: CFF01_15560.
